DTDP-L-rhamnose biosynthesis in Hylemonella gracilis ATCC 19624

Class: Carbohydrate biosynthesis. Proteins placed by automatic annotation (unreviewed entries).

Member: dTDP-4-dehydrorhamnose 3,5-epimerase (EC 5.1.3.13). Genes: HGR_06841 (F3KSD9)
  dTDP-4-dehydro-6-deoxy-alpha-D-glucose = dTDP-4-dehydro-beta-L-rhamnose [RHEA:16969]
Member: dTDP-4-dehydrorhamnose reductase (EC 1.1.1.133). Genes: HGR_06766 (F3KSC4)
  dTDP-beta-L-rhamnose + NADP(+) = dTDP-4-dehydro-beta-L-rhamnose + NADPH + H(+) [RHEA:21796]
